1,6-anhydro-N-acetylmuramate degradation in Thalassococcus profundi

Class: Amino-sugar metabolism. Proteins placed by automatic annotation (unreviewed entries).

Member: anhydro-N-acetylmuramic acid kinase (EC 2.7.1.170). Genes: anmK (DU478_04570, A0A369TQM7)
  1,6-anhydro-N-acetyl-beta-muramate + ATP + H2O = N-acetyl-D-muramate 6-phosphate + ADP + H(+) [RHEA:24952]
